Clusters of the STRING functional association network
Organism: Nocardia seriolae

Mixed, incl. Site of DNA damage, and Macro domain-like: APA94378.1, APA96113.1, APA96114.1, APA96115.1, APA96116.1, APA96117.1, APA96118.1, APA97322.1, draG, APA97961.1, APA98303.1, APB00602.1, rtcB
Mixed, incl. AAA domain (dynein-related subfamily), and Uncharacterised protein family CoxE-like: APA96114.1, APA96115.1, APA96116.1, APA96117.1, APA96118.1
Site of DNA damage, and Macro domain-like: APA94378.1, APA97322.1, draG, APA97961.1, APA98303.1
Mixed, incl. Protein of unknown function DUF4291, and Cupin 2, conserved barrel: APA98969.1, APA98970.1, APA98971.1, APA98972.1, APA98973.1, APA98974.1, APA98975.1, APA98976.1
Mixed, incl. ATPase, AAA-3, and Domain of unknown function DUF58: APA94743.1, APA94744.1, APA94745.1, moxR, APA94747.1, APA94748.1, APA95310.1, zapE, APA95314.1, APA95315.1, APA95316.1, APA95317.1, APA95318.1, kptA, APA98933.1, APA98934.1, APA98938.1, APA98939.1, APA98940.1
Mixed, incl. ATPase, AAA-3, and Domain of unknown function DUF58: APA94743.1, APA94744.1, APA94745.1, moxR, APA94747.1, APA94748.1, APA98933.1, APA98934.1, APA98938.1, APA98939.1, APA98940.1
Mixed, incl. Domain of unknown function DUF4129, and ATPase, AAA-3: APA94743.1, APA94744.1, APA94745.1, moxR, APA94747.1, APA94748.1
Mixed, incl. Protein of unknown function DUF58, and AAA domain (dynein-related subfamily): APA98933.1, APA98934.1, APA98938.1, APA98939.1, APA98940.1
Mixed, incl. Protein of unknown function DUF58, and Domain of unknown function DUF4129: APA95314.1, APA95315.1, APA95316.1, APA95317.1, APA95318.1, kptA
Mixed, incl. Transglutaminase-like, and Toluene degradation: APA94924.1, APA95009.1, APA95011.1, APA95012.1, APA95013.1, APA95014.1, APB00776.1, APB00777.1, APB00778.1, APB00979.1, APB01730.1, APB01731.1
Transglutaminase-like, and Domain of unknown function DUF403: APA95012.1, APA95013.1, APA95014.1, APB00776.1, APB00777.1, APB00778.1
Mixed, incl. Major facilitator superfamily, and Helix_turn_helix multiple antibiotic resistance protein: APA94434.1, APA94749.1, APA94750.1, APA94897.1, APA95046.1, APA95047.1, APA95475.1, APA95534.1, APA95766.1, APA95767.1, APA95768.1, APA95808.1, bioD, APA96637.1, APA96816.1, APA96817.1, APA96818.1, APA96819.1, APA97672.1, APA97673.1, APA97757.1, APA97758.1, APA97794.1, APA97796.1, APA98325.1, APA98398.1, APA98608.1, APA98884.1, APA98886.1, APA99029.1, APA99030.1, APA99031.1, APA99271.1, APA99315.1, APB00040.1, APB00041.1, APB00108.1, APB00128.1, APB00129.1, APB00130.1, APB00141.1, APB00143.1, APB00144.1, APB00145.1, APB00196.1, APB00233.1, APB00380.1, APB01037.1, APB01285.1, APB01286.1, APB01417.1, APB01743.1, APB01744.1
Major facilitator superfamily, and Helix_turn_helix multiple antibiotic resistance protein: APA94434.1, APA94749.1, APA94750.1, APA94897.1, APA95046.1, APA95047.1, APA95475.1, APA95534.1, APA95766.1, APA95767.1, APA95768.1, APA95808.1, bioD, APA96637.1, APA97672.1, APA97673.1, APA97757.1, APA97758.1, APA97794.1, APA97796.1, APA98325.1, APA98398.1, APA98608.1, APA98884.1, APA98886.1, APA99029.1, APA99030.1, APA99031.1, APA99271.1, APA99315.1, APB00040.1, APB00041.1, APB00108.1, APB00128.1, APB00129.1, APB00130.1, APB00196.1, APB00233.1, APB00380.1, APB01037.1, APB01285.1, APB01286.1, APB01417.1, APB01743.1, APB01744.1
Major facilitator superfamily, and Helix_turn_helix multiple antibiotic resistance protein: APA94434.1, APA94749.1, APA94750.1, APA94897.1, APA95046.1, APA95047.1, APA95475.1, APA95534.1, APA95808.1, bioD, APA96637.1, APA97672.1, APA97673.1, APA97757.1, APA97758.1, APA97794.1, APA97796.1, APA98325.1, APA98398.1, APA98608.1, APA98884.1, APA98886.1, APA99029.1, APA99030.1, APA99031.1, APA99271.1, APA99315.1, APB00040.1, APB00041.1, APB00108.1, APB00196.1, APB00233.1, APB00380.1, APB01037.1, APB01285.1, APB01286.1, APB01417.1, APB01743.1, APB01744.1
Major facilitator superfamily, and Thiazole synthase activity: APA94434.1, APA94749.1, APA94750.1, APA94897.1, APA95046.1, APA95047.1, APA95475.1, APA95534.1, APA95808.1, bioD, APA96637.1, APA97672.1, APA97673.1, APA97757.1, APA97758.1, APA98325.1, APA98398.1, APA98884.1, APA98886.1, APA99271.1, APA99315.1, APB00040.1, APB00041.1, APB00108.1, APB00196.1, APB00233.1, APB00380.1, APB01037.1, APB01286.1, APB01417.1
Mixed, incl. Fatty acid synthase activity, and Acetyl-CoA carboxylase: fabH, fabH-2, pccB, APA95071.1, APA95194.1, pccA, APA95682.1, APA95683.1, APA96189.1, APA97056.1, fabD, fabF, APA97718.1, APA97719.1, APA97720.1, fabZ, APA97722.1, APA97723.1, APA97724.1, APA97725.1, APA98634.1, APA98635.1, argK, APA98904.1, APA98905.1, fabI, mabA, pycA, APA99486.1, APA99980.1, APB00027.1, APB00070.1, APB00092.1, accC, APB01111.1, mce, icmF, APB01318.1, APB01323.1, accA
Major facilitator superfamily, and Tetracycline repressor TetR, C-terminal: APA94434.1, APA94749.1, APA94750.1, APA94897.1, APA95046.1, APA95047.1, APA95475.1, APA95534.1, APA95808.1, bioD, APA96637.1, APA97757.1, APA97758.1, APA98325.1, APA98398.1, APA99271.1, APA99315.1, APB00108.1, APB00196.1, APB00233.1, APB00380.1, APB01037.1, APB01286.1, APB01417.1
Major facilitator superfamily: APA94434.1, APA94749.1, APA94750.1, APA94897.1, APA95475.1, APA95534.1, APA96637.1, APA98325.1, APA98398.1, APA99271.1, APA99315.1, APB00108.1, APB00196.1, APB00233.1, APB00380.1, APB01037.1, APB01286.1, APB01417.1
Major facilitator superfamily domain: APA94434.1, APA94750.1, APA94897.1, APA95534.1, APA98325.1, APA98398.1, APA99271.1, APA99315.1, APB00233.1, APB00380.1, APB01286.1, APB01417.1
Major facilitator superfamily domain: APA94750.1, APA98325.1, APA98398.1, APA99271.1, APA99315.1, APB00233.1, APB01286.1
Fatty acid synthase activity, and Beta-ketoacyl synthase: fabH, fabH-2, APA95071.1, APA95194.1, APA95682.1, APA95683.1, APA96189.1, APA97056.1, fabD, fabF, APA97718.1, APA97719.1, APA97720.1, fabZ, APA97722.1, APA97723.1, APA97724.1, APA97725.1, APA98634.1, APA98635.1, fabI, mabA, APA99980.1, APB00027.1, APB00070.1, APB01318.1
Fatty acid biosynthesis: fabH, APA95071.1, APA95682.1, APA96189.1, APA97056.1, fabD, APA97718.1, APA97719.1, APA97720.1, fabZ, APA97722.1, APA97723.1, APA97724.1, APA97725.1, APA99980.1, APB01318.1
3-hydroxyoctanoyl-[acyl-carrier-protein] dehydratase activity, and Beta-ketoacyl synthase: APA97718.1, APA97719.1, fabZ, APA97722.1, APA97723.1
Mixed, incl. Transcriptional regulator MarR-type, conserved site, and Gated channel activity: APA97794.1, APA97796.1, APA98608.1, APB01285.1, APB01743.1, APB01744.1
Mixed, incl. PPOX class F420-dependent enzyme, family Rv2061, putative, and Succinyl-CoA synthetase-like: APA99070.1, APA99071.1, APA99072.1, APA99073.1, APA99074.1, APA99075.1
Mostly uncharacterized, incl. D-serine metabolic process, and Large-conductance mechanosensitive channel: APA96085.1, mscL-2, APA96640.1, APA96641.1, APA96642.1, gulO, APA96644.1, APA96645.1, tam, APA99791.1, APA99792.1
Mixed, incl. Large-conductance mechanosensitive channel, and Sugar transporter, conserved site: mscL-2, APA96640.1, APA96641.1, APA96642.1, APA96644.1, APA96645.1
Mixed, incl. Host extracellular space, and Tricarboxylic acid biosynthetic process: APA96469.1, APA96690.1, APA96691.1, APA96692.1, APA96693.1, bchE, iolG, APA96696.1, APA96697.1, APA96698.1, APA96699.1, APA98491.1, wecE, APA98494.1, penM, APA98496.1, APB01798.1, APB01800.1, APB01801.1, APB01811.1
Mixed, incl. Tricarboxylic acid biosynthetic process, and Radical SAM, alpha/beta horseshoe: APA96690.1, APA96691.1, APA96692.1, APA96693.1, bchE, iolG, APA96696.1, APA96697.1, APA96698.1, APA96699.1
Tricarboxylic acid biosynthetic process, and Radical SAM, alpha/beta horseshoe: APA96691.1, APA96692.1, APA96693.1, bchE, iolG
Mixed, incl. Host extracellular space, and Biosynthesis of ansamycins: APA96469.1, APA98491.1, wecE, APA98494.1, penM, APA98496.1, APB01798.1, APB01800.1, APB01801.1, APB01811.1
Mixed, incl. Host extracellular space, and Biosynthesis of ansamycins: APA98491.1, wecE, APA98494.1, penM, APA98496.1
Mixed, incl. Host extracellular space, and Transmembrane secretion effector: APA96469.1, APB01798.1, APB01800.1, APB01801.1, APB01811.1
Mixed, incl. Membrane transport protein MMPL domain, and Helix_turn_helix multiple antibiotic resistance protein: APA94108.1, APA94110.1, APA94111.1, APA94896.1, APA94920.1, APA94956.1, APA95524.1, APA95844.1, APA95845.1, APA95846.1, APA95847.1, APA96177.1, APA96180.1, APA96459.1, APA97640.1, APA98309.1, APA98310.1, APA99106.1, APA99190.1, APA99193.1, APA99212.1, APA99403.1, APA99404.1, APA99405.1, APA99408.1, APA99409.1, APB00385.1, APB00427.1, APB00679.1, APB00680.1, APB00681.1, APB01877.1, APB01878.1, APB01879.1, APB01880.1
Mixed, incl. Membrane transport protein MMPL domain, and Transcription regulators MarR/SlyA-like: APA94108.1, APA94110.1, APA94111.1, APA94896.1, APA94920.1, APA94956.1, APA95524.1, APA95844.1, APA95845.1, APA95846.1, APA95847.1, APA96459.1, APA97640.1, APA98309.1, APA98310.1, APA99106.1, APA99190.1, APA99193.1, APA99212.1, APA99403.1, APA99404.1, APA99405.1, APA99408.1, APA99409.1, APB00385.1, APB00427.1, APB01877.1, APB01878.1, APB01879.1, APB01880.1
Mixed, incl. Membrane transport protein MMPL domain, and Transcription regulators MarR/SlyA-like: APA94108.1, APA94110.1, APA94111.1, APA94896.1, APA94920.1, APA94956.1, APA95524.1, APA96459.1, APA97640.1, APA98309.1, APA98310.1, APA99106.1, APA99190.1, APA99193.1, APA99212.1, APA99403.1, APA99404.1, APA99405.1, APA99408.1, APA99409.1, APB00385.1, APB00427.1
Membrane transport protein MMPL domain, and Transcription regulators MarR/SlyA-like: APA94896.1, APA94920.1, APA94956.1, APA95524.1, APA96459.1, APA97640.1, APA98309.1, APA98310.1, APA99106.1, APA99190.1, APA99193.1, APA99212.1, APB00385.1, APB00427.1
Transcription regulators MarR/SlyA-like: APA94896.1, APA94920.1, APA95524.1, APA96459.1, APA99106.1, APA99212.1
Beta-ketoacyl-acyl-carrier-protein synthase III activity, and Malonyltransferase activity: fabH, APA95071.1, APA95682.1, APA96189.1, APA97056.1, fabD, APA99980.1, APB01318.1
Phospholipid binding, and Di-haem cytochrome, transmembrane: APA99403.1, APA99404.1, APA99405.1, APA99408.1, APA99409.1
